Organism: Gordonibacter pamelaeae 7-10-1-b. Proteins placed by automatic annotation (unreviewed entries).

Member: pyridoxal 5'-phosphate synthase (glutamine hydrolyzing) (EC 4.3.3.6). Genes: pdxS (GPA_31680, D6EBC1)
  aldehydo-D-ribose 5-phosphate + D-glyceraldehyde 3-phosphate + L-glutamine = pyridoxal 5'-phosphate + L-glutamate + phosphate + 3 H2O + H(+) [RHEA:31507]

Pathway: pyridoxal 5'-phosphate biosynthesis (cofactor biosynthesis) in Gordonibacter pamelaeae 7-10-1-b.
